MapMan bin: Redox homeostasis > tocopherol biosynthesis > tyrosine aminotransferase
Species: Lupinus albus
Database: MapMan bin assignment (PLAZA 5.0)
Identifier: 10.6.1
Parent bin: Redox homeostasis > tocopherol biosynthesis

Genes assigned to this bin (2):
- Lalb_Chr01g0006631
- Lalb_Chr19g0134041
